# ORUFI09G13770 targets (part 2 of 4)

Organism: Oryza rufipogon
Source: PlantRegMap
Method: promoter scan with the factor's binding motif, no further support

Genes with the motif in their promoter, continued:
ORUFI12G12320, ORUFI04G14790, ORUFI03G27670, ORUFI03G41420, ORUFI06G25710, ORUFI02G04900, ORUFI05G00800, ORUFI05G16730, ORUFI01G44460, ORUFI01G19880, ORUFI05G00730, ORUFI04G19660, ORUFI08G08960, ORUFI03G16360, ORUFI01G35140, ORUFI10G04710, ORUFI06G12800, ORUFI04G28870, ORUFI07G10880, ORUFI02G09300, ORUFI12G13680, ORUFI09G19140, ORUFI03G05310, ORUFI11G20990, ORUFI05G19360,
ORUFI12G01710, ORUFI01G20460, ORUFI11G23670, ORUFI10G17510, ORUFI01G06560, ORUFI02G13250, ORUFI05G11250, ORUFI01G13260, ORUFI07G23380, ORUFI11G07840, ORUFI02G26770, ORUFI04G00240, ORUFI02G22580, ORUFI05G15290, ORUFI03G25710, ORUFI05G02900, ORUFI11G03620, ORUFI06G25810, ORUFI01G12820, ORUFI10G19560, ORUFI02G05720, ORUFI05G15800, ORUFI01G42710, ORUFI02G27920, ORUFI10G11270,
ORUFI11G03010, ORUFI04G14970, ORUFI07G04170, ORUFI10G12000, ORUFI12G18480, ORUFI12G04730, ORUFI03G04320, ORUFI10G10560, ORUFI04G27860, ORUFI01G31010, ORUFI06G19770, ORUFI04G28290, ORUFI03G23550, ORUFI02G21840, ORUFI08G26090, ORUFI01G37650, ORUFI06G03700, ORUFI01G05070, ORUFI11G04690, ORUFI06G17880, ORUFI09G09260, ORUFI01G33080, ORUFI09G07410, ORUFI11G25460, ORUFI01G24610,
ORUFI06G29000, ORUFI11G00440, ORUFI05G08560, ORUFI07G16770, ORUFI10G03170, ORUFI05G09200, ORUFI07G25100, ORUFI02G09090, ORUFI01G09190, ORUFI01G01840, ORUFI09G07220, ORUFI05G26790, ORUFI01G03080, ORUFI06G24210, ORUFI04G12030, ORUFI01G32110, ORUFI06G28770, ORUFI08G24460, ORUFI06G26840, ORUFI01G00870, ORUFI04G22750, ORUFI06G07880, ORUFI01G01250, ORUFI07G07780, ORUFI03G02120,
ORUFI10G15990, ORUFI11G13900, ORUFI01G48480, ORUFI12G15000, ORUFI01G02210, ORUFI04G06340, ORUFI06G19790, ORUFI02G18350, ORUFI12G12630, ORUFI11G02000, ORUFI03G27540, ORUFI12G11100, ORUFI12G07370, ORUFI02G02580, ORUFI03G13040, ORUFI04G28760, ORUFI12G11890, ORUFI11G09040, ORUFI02G30000, ORUFI07G08070, ORUFI10G09480, ORUFI06G03060, ORUFI01G40470, ORUFI04G16210, ORUFI01G21890,
ORUFI07G06370, ORUFI04G00050, ORUFI11G15430, ORUFI03G25810, ORUFI06G15300, ORUFI01G08820, ORUFI02G21970, ORUFI02G09000, ORUFI05G06010, EPlORUG00000002860, ORUFI10G19270, ORUFI11G05340, ORUFI12G04400, ORUFI01G23840, ORUFI01G44660, ORUFI07G00510, ORUFI05G05410, ORUFI03G35850, ORUFI11G24580, ORUFI08G15610, ORUFI07G20240, ORUFI09G15750, ORUFI09G04140, ORUFI03G39300, ORUFI04G28990,
ORUFI01G40090, ORUFI10G02620, ORUFI01G19570, ORUFI09G02360, ORUFI03G14540, ORUFI01G35280, ORUFI05G08090, ORUFI06G09820, ORUFI03G00940, ORUFI05G11790, ORUFI02G09420, ORUFI08G21680, ORUFI07G19080, ORUFI01G40820, ORUFI11G15810, ORUFI04G06710, ORUFI02G20940, ORUFI12G16020, ORUFI05G04400, ORUFI04G08680, ORUFI07G22370, ORUFI06G01330, ORUFI09G18070, ORUFI01G12020, ORUFI07G07900,
ORUFI02G34390, ORUFI04G25080, ORUFI04G22560, ORUFI11G17370, ORUFI03G35400, ORUFI03G43690, ORUFI08G02900, ORUFI03G26230, ORUFI02G02080, ORUFI09G20850, ORUFI04G30800, ORUFI10G18420, ORUFI04G02670, ORUFI02G21010, ORUFI04G20760, ORUFI05G11280, ORUFI04G09590, ORUFI11G14660, ORUFI05G10160, ORUFI03G25420, ORUFI01G41720, ORUFI09G07680, ORUFI05G19860, ORUFI07G06650, ORUFI07G20440,
ORUFI05G03110, ORUFI07G07970, ORUFI06G04460, ORUFI04G16500, ORUFI07G13210, ORUFI04G31950, ORUFI01G19860, ORUFI03G07200, ORUFI03G24690, ORUFI11G18870, ORUFI03G15430, ORUFI05G10230, EPlORUG00000000402, ORUFI01G00100, ORUFI07G17130, ORUFI03G40550, ORUFI12G11360, ORUFI11G16020, ORUFI03G34930, EPlORUG00000002467, ORUFI07G21900, ORUFI08G03680, EPlORUG00000000494, ORUFI02G34580, ORUFI06G04230,
ORUFI06G07510, ORUFI09G13770, ORUFI10G08270, ORUFI06G24960, ORUFI01G21490, ORUFI12G03760, ORUFI02G31990, ORUFI05G30080, ORUFI03G07490, ORUFI04G20490, ORUFI01G44860, ORUFI08G21320, ORUFI12G09110, ORUFI06G03770, ORUFI08G05060, ORUFI01G48230, ORUFI05G06380, ORUFI10G07060, ORUFI06G20140, ORUFI10G18970, ORUFI07G21210, ORUFI02G05880, ORUFI12G18260, ORUFI04G20450, ORUFI05G22240,
ORUFI02G37010, ORUFI03G25050, ORUFI03G25740, ORUFI03G33460, ORUFI11G08240, ORUFI12G04270, ORUFI06G02390, ORUFI03G34920, ORUFI07G02420, ORUFI06G05160, ORUFI04G11250, ORUFI03G15740, ORUFI09G02670, ORUFI07G03210, ORUFI01G37930, ORUFI05G27320, ORUFI02G00690, ORUFI06G01790, ORUFI04G19900, ORUFI08G17630, ORUFI01G03750, ORUFI01G08930, ORUFI11G19740, ORUFI11G06060, ORUFI11G19380,
ORUFI01G28410, ORUFI05G05250, ORUFI04G08520, ORUFI03G05460, ORUFI11G18010, ORUFI06G17390, ORUFI06G14500, ORUFI01G37500, ORUFI04G25600, ORUFI07G00750, ORUFI10G15330, ORUFI03G10170, ORUFI06G26070, ORUFI03G20990, ORUFI04G24720, ORUFI07G03600, ORUFI06G10440, ORUFI05G26710, ORUFI05G16090, ORUFI03G18880, ORUFI07G23220, ORUFI03G11960, ORUFI01G44650, ORUFI04G22180, ORUFI11G00130,
ORUFI01G40530, ORUFI12G04630, ORUFI02G05550, ORUFI07G06700, ORUFI02G10670, ORUFI09G16340, ORUFI12G07610, ORUFI01G13360, ORUFI06G07250, ORUFI04G25640, ORUFI09G20140, ORUFI02G13710, ORUFI06G26200, ORUFI08G03650, ORUFI11G18300, ORUFI11G17500, ORUFI03G13260, ORUFI03G28310, ORUFI03G11540, ORUFI04G06410, ORUFI09G18130, ORUFI09G03310, ORUFI02G07640, ORUFI10G17670, ORUFI10G12810,
ORUFI12G17850, ORUFI01G09910, ORUFI02G37650, ORUFI08G17970, ORUFI11G24410, ORUFI06G25860, ORUFI11G02820, ORUFI04G19940, ORUFI05G00670, ORUFI12G10520, ORUFI01G39990, ORUFI09G18530, ORUFI08G04010, ORUFI03G34230, ORUFI07G08470, ORUFI03G34050, ORUFI10G19220, ORUFI01G17760, ORUFI02G05790, ORUFI03G33120, ORUFI11G12120, ORUFI06G24740, ORUFI09G20760, ORUFI02G23890, ORUFI11G04660,
ORUFI08G01980, ORUFI08G05110, EPlORUG00000002988, ORUFI06G09770, ORUFI08G26130, ORUFI01G28810, ORUFI02G22530, ORUFI03G07830, ORUFI02G33180, ORUFI01G29330, ORUFI05G18230, ORUFI02G23160, ORUFI09G17060, ORUFI05G04590, ORUFI01G05960, ORUFI06G08300, ORUFI06G24430, ORUFI10G10320, ORUFI12G06180, ORUFI03G22080, ORUFI01G24300, ORUFI05G26070, ORUFI11G05320, ORUFI12G19460, ORUFI02G18240,
ORUFI02G36140, ORUFI07G01680, ORUFI03G20170, ORUFI03G06550, EPlORUG00000002753, ORUFI07G03180, ORUFI03G03110, ORUFI03G06230, ORUFI07G03330, ORUFI01G45070, ORUFI06G25270, ORUFI12G20890, ORUFI03G08830, ORUFI12G20060, ORUFI03G37110, ORUFI01G22070, ORUFI05G10640, ORUFI06G03780, ORUFI06G16380, ORUFI05G16060, ORUFI01G06910, ORUFI08G15200, ORUFI04G14660, ORUFI02G11500, ORUFI01G04540,
ORUFI07G08320, ORUFI01G13440, ORUFI04G30680, ORUFI01G20860, ORUFI11G02910, ORUFI05G06400, ORUFI04G14390, ORUFI02G15700, ORUFI12G21130, ORUFI06G04920, ORUFI10G15700, ORUFI06G01020, ORUFI04G26290, ORUFI01G37510, ORUFI11G08180, ORUFI01G48260, ORUFI02G35860, ORUFI01G18010, ORUFI03G30160, ORUFI07G01860, ORUFI06G13490, ORUFI11G00410, ORUFI11G03970, ORUFI09G00760, ORUFI05G04300,
ORUFI08G00590, ORUFI03G25130, ORUFI01G47550, ORUFI03G36720, ORUFI01G46040, ORUFI05G24570, ORUFI04G16980, ORUFI05G08240, ORUFI07G06110, ORUFI05G27920, ORUFI07G23870, ORUFI02G36200, ORUFI01G18300, ORUFI01G48580, ORUFI08G03730, ORUFI08G01380, ORUFI08G01340, ORUFI02G09270, ORUFI10G15880, ORUFI01G47570, ORUFI03G22250, ORUFI08G05830, ORUFI08G25300, ORUFI05G06080, ORUFI01G38970,
ORUFI05G14590, ORUFI08G21690, ORUFI09G03450, ORUFI10G07990, ORUFI05G00920, ORUFI09G14860, ORUFI07G26670, ORUFI04G05660, ORUFI08G23300, ORUFI02G38660, ORUFI01G07040, ORUFI04G01590, ORUFI09G18490, ORUFI12G20830, ORUFI03G16820, ORUFI04G10750, ORUFI09G19510, ORUFI04G31240, ORUFI07G06970, ORUFI08G00070, ORUFI11G12290, ORUFI09G14380, ORUFI08G04120, EPlORUG00000000386, EPlORUG00000000131,
ORUFI07G27480, ORUFI02G20160, ORUFI06G04480, ORUFI07G21090, ORUFI06G10330, ORUFI02G28830, ORUFI01G48700, ORUFI06G07020, ORUFI01G22230, ORUFI06G27680, ORUFI11G21110, ORUFI01G11540, ORUFI08G23160, ORUFI03G19120, ORUFI09G10070, ORUFI10G03550, ORUFI10G07970, ORUFI07G02840, ORUFI06G17950, ORUFI05G21080, ORUFI06G06010, ORUFI02G08490, ORUFI05G09210, ORUFI09G18860, ORUFI07G05150,
ORUFI06G20800, ORUFI04G08070, ORUFI08G14540, ORUFI12G19330, ORUFI04G25920, ORUFI03G24740, ORUFI05G13580, ORUFI02G31320, ORUFI12G09160, ORUFI07G01580, ORUFI06G23030, EPlORUG00000000051, ORUFI02G36850, ORUFI10G02700, ORUFI08G23930, ORUFI10G07630, ORUFI06G01700, ORUFI06G08910, ORUFI11G16480, ORUFI02G26570, ORUFI10G15380, ORUFI05G05420, ORUFI09G05530, ORUFI06G21620, ORUFI06G24270,
ORUFI02G26720, ORUFI01G37800, ORUFI06G09270, ORUFI10G02390, ORUFI06G25900, ORUFI08G19320, ORUFI03G13730, ORUFI01G10510, ORUFI10G03730, ORUFI02G21030, ORUFI02G19230, ORUFI03G33040, ORUFI04G24120, ORUFI10G17800, ORUFI07G02770, ORUFI03G16480, ORUFI01G42250, ORUFI03G29780, ORUFI02G13540, ORUFI02G38690, ORUFI11G23540, ORUFI03G32010, ORUFI06G29730, ORUFI04G20390, ORUFI08G18760,
ORUFI12G19370, ORUFI10G08170, ORUFI05G12900, ORUFI02G34120, ORUFI04G28930, ORUFI08G22580, ORUFI03G24340, ORUFI05G18540, ORUFI01G02520, ORUFI02G23750, ORUFI02G22000, ORUFI08G01200, ORUFI02G08560, ORUFI06G12030, ORUFI11G11210, ORUFI08G24380, ORUFI10G02460, ORUFI03G29720, ORUFI09G02370, ORUFI11G25760, ORUFI05G29660, ORUFI10G11090, ORUFI03G28600, ORUFI03G18020, ORUFI01G42870,
ORUFI06G05880, ORUFI11G12990, ORUFI11G05200, ORUFI12G05920, ORUFI08G12850, ORUFI03G19280, ORUFI01G01900, ORUFI08G22770, ORUFI03G13700, ORUFI06G23910, ORUFI04G20960, ORUFI03G38410, ORUFI01G23860, ORUFI03G15030, ORUFI01G07920, ORUFI04G30540, ORUFI09G05710, ORUFI12G04570, ORUFI10G11680, ORUFI02G13870, ORUFI02G23900, ORUFI08G16860, ORUFI02G00900, ORUFI08G04220, ORUFI07G08350,
ORUFI06G08140, ORUFI02G02480, ORUFI07G11490, ORUFI10G16470, ORUFI08G18560, ORUFI04G10080, ORUFI10G05840, ORUFI02G24470, ORUFI06G24980, ORUFI01G01810, ORUFI11G14560, ORUFI03G27850, ORUFI07G09010, ORUFI10G05670, ORUFI05G05580, ORUFI02G03920, ORUFI08G17500, ORUFI01G44590, EPlORUG00000002947, ORUFI08G11110, ORUFI06G21730, ORUFI04G09670, ORUFI11G00100, ORUFI10G15020, ORUFI01G28370,
ORUFI06G14860, ORUFI03G23010, ORUFI03G17740, ORUFI10G05870, ORUFI02G37420, ORUFI02G00580, ORUFI03G13370, ORUFI01G22550, ORUFI10G08290, ORUFI09G15970, ORUFI01G47970, ORUFI02G36490, ORUFI12G11830, ORUFI05G05720, ORUFI03G40070, ORUFI09G17280, ORUFI03G20120, ORUFI01G28360, ORUFI07G22550, EPlORUG00000000589, ORUFI01G23410, ORUFI09G17770, ORUFI12G18080, ORUFI04G20500, ORUFI03G40840,
ORUFI10G08730, ORUFI10G14760, ORUFI05G15820, ORUFI06G18390, ORUFI12G12890, ORUFI05G27140, ORUFI05G03270, ORUFI10G10300, ORUFI08G01390, ORUFI06G30090, ORUFI04G21290, ORUFI07G23480, EPlORUG00000000482, ORUFI03G24500, ORUFI07G15360, ORUFI02G09560, ORUFI09G08540, ORUFI12G02490, ORUFI03G08860, ORUFI09G18320, ORUFI08G07920, ORUFI09G06350, ORUFI11G19000, ORUFI08G24110, ORUFI05G22680,
ORUFI12G18820, ORUFI05G05440, ORUFI12G18070, ORUFI06G13750, ORUFI03G19690, ORUFI10G18260, ORUFI01G02250, ORUFI06G19350, ORUFI05G29090, ORUFI03G18930, ORUFI10G14470, ORUFI05G03770, ORUFI09G03910, ORUFI07G03980, ORUFI01G14940, ORUFI05G28120, ORUFI06G13560, ORUFI07G26910, ORUFI05G02690, ORUFI10G15670, ORUFI12G15960, ORUFI03G37690, ORUFI02G11870, ORUFI05G06640, ORUFI01G42040,
ORUFI03G19820, ORUFI01G15270, ORUFI05G29930, ORUFI02G29800, ORUFI09G08510, ORUFI01G35470, ORUFI12G18970, ORUFI11G24080, ORUFI07G27890, ORUFI02G18420, ORUFI06G04590, ORUFI05G13930, ORUFI10G16250, ORUFI03G35030, ORUFI05G12850, ORUFI07G09320, ORUFI04G11910, ORUFI01G47740, ORUFI01G17210, ORUFI02G11680, ORUFI11G04000, ORUFI03G30290, ORUFI03G40150, ORUFI05G20300, ORUFI06G25470,
ORUFI11G18510, ORUFI01G08160, ORUFI03G28400, ORUFI07G05160, ORUFI08G19210, ORUFI08G23140, ORUFI03G04920, ORUFI06G04750, ORUFI02G39840, ORUFI05G03940, EPlORUG00000003098, ORUFI03G02400, ORUFI07G12980, ORUFI10G00640, ORUFI03G25190, ORUFI03G25110, ORUFI05G15580, ORUFI05G28000, ORUFI12G04760, ORUFI09G05260, ORUFI04G27470, ORUFI07G16570, ORUFI01G13860, ORUFI06G02970, ORUFI05G12450,
ORUFI05G20960, ORUFI01G01570, EPlORUG00000001577, ORUFI07G05840, ORUFI01G04320, ORUFI06G21590, ORUFI05G04050, ORUFI06G24630, ORUFI06G16920, ORUFI06G26810, ORUFI11G05190, ORUFI07G25440, ORUFI09G13400, ORUFI08G10170, ORUFI02G15280, ORUFI01G06740, ORUFI01G22660, ORUFI04G28660, ORUFI12G21250, ORUFI02G22470, ORUFI02G31750, ORUFI09G09110, ORUFI07G10480, ORUFI11G02460, ORUFI04G01300,
ORUFI04G32530, ORUFI03G40200, ORUFI12G00670, ORUFI07G20270, ORUFI05G22310, ORUFI06G03570, ORUFI03G29610, ORUFI02G03530, ORUFI11G06490, ORUFI01G43500, ORUFI06G18200, ORUFI08G09290, ORUFI11G17950, ORUFI01G42750, ORUFI01G29360, ORUFI11G02400, ORUFI05G11590, ORUFI06G05590, ORUFI01G35100, ORUFI01G01520, ORUFI01G21330, ORUFI07G08770, ORUFI09G02850, ORUFI01G24890, ORUFI06G21170,
ORUFI11G04550, ORUFI03G28430, ORUFI06G21510, ORUFI12G08800, ORUFI09G12670, ORUFI10G02330, ORUFI10G01000, ORUFI04G01280, ORUFI06G02360, ORUFI02G38230, ORUFI11G17720, ORUFI09G18540, ORUFI01G18070, ORUFI11G19100, ORUFI01G15950, ORUFI11G01210, ORUFI07G23180, ORUFI04G22300, ORUFI12G11870, ORUFI02G08950, ORUFI03G33890, ORUFI07G13020, ORUFI09G05480, ORUFI12G03440, ORUFI07G21290,
ORUFI03G31740, ORUFI03G12320, ORUFI01G16360, ORUFI06G04780, ORUFI09G03760, ORUFI06G14190, ORUFI03G39410, ORUFI01G21360, ORUFI01G16370, ORUFI09G21680, ORUFI02G27150, ORUFI07G21710, ORUFI11G11590, ORUFI01G40980, ORUFI03G25170, ORUFI02G38010, ORUFI12G16970, ORUFI01G36040, ORUFI01G23870, ORUFI11G22960, ORUFI05G21500, ORUFI06G28330, ORUFI03G14050, ORUFI03G35620, ORUFI04G15930,
ORUFI01G14370, ORUFI07G15680, ORUFI03G37410, ORUFI01G38380, ORUFI04G08660, ORUFI09G19230, EPlORUG00000001795, ORUFI07G09470, EPlORUG00000003110, ORUFI04G09450, ORUFI06G19980, ORUFI12G20680, ORUFI04G25050, ORUFI05G05870, ORUFI03G09280, ORUFI05G23030, ORUFI11G05980, ORUFI05G07780, ORUFI07G04180, ORUFI05G05080, ORUFI02G33410, ORUFI06G06520, ORUFI03G24950, ORUFI04G19370, ORUFI11G04110,
ORUFI02G12560, ORUFI07G05030, ORUFI06G22880, ORUFI02G30280, ORUFI04G29260, ORUFI07G22520, ORUFI08G16680, ORUFI06G06730, ORUFI02G00800, ORUFI09G14160, ORUFI04G24970, ORUFI03G09020, EPlORUG00000000370, ORUFI05G15530, ORUFI01G28830, ORUFI07G15200, ORUFI04G17710, ORUFI09G13010, ORUFI06G03990, ORUFI04G09330, ORUFI03G05270, ORUFI07G26150, ORUFI06G10900, ORUFI02G04350, ORUFI10G04700,
ORUFI09G00180, ORUFI05G01200, ORUFI02G20850, ORUFI02G10430, ORUFI12G04360, EPlORUG00000000310, ORUFI10G15550, ORUFI04G00290, ORUFI05G05140, ORUFI01G29880, ORUFI07G14020, ORUFI11G18260, ORUFI01G11350, ORUFI12G09830, ORUFI04G24510, ORUFI01G13250, ORUFI01G19300, ORUFI03G31630, ORUFI04G06970, ORUFI06G28110, ORUFI04G03320, ORUFI01G36390, ORUFI03G25020, EPlORUG00000000487, ORUFI07G27240,
ORUFI07G15100, ORUFI08G01820, ORUFI08G04570, ORUFI10G03950, EPlORUG00000003102, ORUFI02G09780, ORUFI11G17430, ORUFI11G23080, ORUFI06G12260, ORUFI01G10430, ORUFI09G12410, ORUFI07G07830, ORUFI08G16690, ORUFI03G11460, ORUFI07G03910, ORUFI09G17160, ORUFI05G02340, ORUFI03G37510, ORUFI04G09780, ORUFI02G38130, ORUFI09G10880, ORUFI04G29170, ORUFI01G35860, ORUFI12G14740, ORUFI05G18640,
ORUFI03G15930, ORUFI08G07580, ORUFI10G19620, ORUFI11G18640, ORUFI06G25200, ORUFI06G01500, ORUFI02G27090, ORUFI11G18890, ORUFI03G42960, ORUFI04G10510, ORUFI09G14710, ORUFI01G39080, ORUFI02G08710, ORUFI07G16200, ORUFI10G19390, ORUFI08G13430, ORUFI04G11540, ORUFI07G20010, ORUFI12G20220, ORUFI09G21560, ORUFI03G30350, ORUFI01G32220, ORUFI09G14770, ORUFI11G04390, ORUFI01G01010,
ORUFI07G24300, ORUFI02G40080, ORUFI01G46060, ORUFI11G09030, ORUFI06G29080, ORUFI07G28090, ORUFI07G13170, ORUFI01G42020, ORUFI06G11560, ORUFI02G39940, ORUFI07G06550, ORUFI07G11310, ORUFI04G02800, ORUFI01G12150, ORUFI05G05590, ORUFI05G20390, ORUFI01G08570, ORUFI10G10150, ORUFI09G18290, ORUFI09G16860, ORUFI09G16770, ORUFI05G29520, ORUFI10G01090, ORUFI11G02540, ORUFI03G05540,
ORUFI11G12060, ORUFI12G07680, ORUFI03G14800, ORUFI07G07550, ORUFI02G35350, ORUFI04G14250, ORUFI06G11270, ORUFI06G22790, ORUFI05G18790, ORUFI11G14060, ORUFI03G43150, ORUFI11G12160, ORUFI05G01620, ORUFI05G02420, ORUFI01G26040, ORUFI09G08550, ORUFI12G20130, ORUFI11G23450, ORUFI03G15460, ORUFI04G27640, ORUFI01G13370, ORUFI11G09070, ORUFI01G37050, ORUFI06G06940, ORUFI06G05970,
ORUFI10G06640, ORUFI05G11690, ORUFI01G23820, EPlORUG00000002969, EPlORUG00000002516, ORUFI03G25140, ORUFI03G38500, ORUFI02G14670, ORUFI09G13090, ORUFI04G14680, ORUFI02G11370, ORUFI02G14890, ORUFI08G06450, ORUFI01G38710, ORUFI12G19930, ORUFI03G09400, ORUFI06G15450, ORUFI04G01900, ORUFI07G07690, ORUFI07G16690, ORUFI02G31080, ORUFI07G26400, ORUFI06G01540, ORUFI08G11290, ORUFI04G18960,
ORUFI05G05780, ORUFI10G04760, ORUFI12G05160, ORUFI05G05960, ORUFI01G25180, ORUFI03G34430, ORUFI08G05850, ORUFI09G12800, ORUFI05G00750, ORUFI08G00970, ORUFI03G06520, ORUFI01G48220, ORUFI11G19040, ORUFI10G00460, ORUFI06G09470, ORUFI09G15980, ORUFI04G05490, ORUFI07G08610, ORUFI12G14190, ORUFI06G18150, ORUFI03G36440, ORUFI05G04080, ORUFI04G19100, ORUFI05G21410, ORUFI02G15190,
ORUFI03G32740, ORUFI02G25230, ORUFI04G20180, ORUFI02G25760, ORUFI10G05270, ORUFI06G08970, ORUFI09G13570, ORUFI08G18580, ORUFI04G12790, ORUFI07G19320, ORUFI04G02230, ORUFI12G16420, ORUFI05G20420, ORUFI07G26310, ORUFI01G39210, ORUFI09G07930, ORUFI06G22410, ORUFI05G29490, ORUFI12G03450, ORUFI02G17440, ORUFI10G18540, ORUFI01G11160, ORUFI07G24620, ORUFI11G00500, ORUFI01G34230,
ORUFI05G29410, ORUFI01G20770, ORUFI02G19760, ORUFI12G04410, ORUFI03G34830, ORUFI07G19390, ORUFI04G19690, ORUFI07G07840, ORUFI09G15260, ORUFI12G08270, ORUFI07G20630, ORUFI05G27990, ORUFI03G32320, ORUFI05G22400, ORUFI11G07030, ORUFI03G03600, ORUFI01G09530, ORUFI10G13330, ORUFI04G15670, ORUFI05G23610, ORUFI03G02830, ORUFI03G30090, ORUFI04G28390, ORUFI11G07010, ORUFI09G12750,
ORUFI06G00330, ORUFI11G14740, ORUFI12G20900, ORUFI08G02820, ORUFI10G01010, ORUFI05G22640, ORUFI02G39280, ORUFI03G35310, ORUFI01G20320, ORUFI07G04060, ORUFI08G19290, ORUFI05G00930, ORUFI02G21720, ORUFI05G20890, ORUFI10G11860, ORUFI01G15660, ORUFI04G17880, ORUFI01G35580, ORUFI04G07200, ORUFI02G33580, ORUFI07G07960, ORUFI02G05740, ORUFI02G21060, ORUFI03G20660, ORUFI03G17450,
ORUFI09G06220, ORUFI02G36460, ORUFI05G21020, ORUFI08G19170, ORUFI04G24800, ORUFI05G06720, ORUFI01G17830, ORUFI02G21680, ORUFI06G27230, ORUFI03G29800, ORUFI03G20550, ORUFI07G08250, ORUFI02G28100, ORUFI03G10730, ORUFI01G23850, ORUFI01G40960, ORUFI01G06920, ORUFI04G22370, ORUFI05G19390, ORUFI10G02490, ORUFI01G15860, ORUFI07G11160, ORUFI01G16310, ORUFI02G13160, ORUFI05G21180,
ORUFI09G21890, ORUFI05G27180, ORUFI03G07450, ORUFI09G11680, ORUFI08G19360, ORUFI11G18760, ORUFI03G28870, ORUFI03G22050, ORUFI11G09390, ORUFI08G17770, ORUFI04G27030, ORUFI06G11060, ORUFI01G36200, ORUFI08G26180, ORUFI01G03010, ORUFI07G04490, ORUFI12G18090, ORUFI02G35900, ORUFI07G24610, EPlORUG00000000675, ORUFI11G03350, ORUFI03G17560, ORUFI01G14440, ORUFI06G03720, ORUFI07G15320,
ORUFI03G38860, ORUFI07G24430, ORUFI05G07380, ORUFI03G05170, ORUFI01G45660, ORUFI03G11120, ORUFI07G20760, ORUFI06G13900, ORUFI01G11150, ORUFI07G07170, ORUFI11G04650, ORUFI02G33920, ORUFI01G10480, ORUFI03G08590, ORUFI12G05010, ORUFI01G08340, ORUFI01G12100, ORUFI12G00320, ORUFI05G12970, ORUFI04G13220, ORUFI10G09260, ORUFI12G19360, ORUFI06G22920, ORUFI12G17920, ORUFI03G39980,
ORUFI02G17830, ORUFI12G03620, ORUFI02G34540, ORUFI12G13620, ORUFI04G19070, ORUFI11G00320, ORUFI03G20110, ORUFI11G10900, ORUFI01G03950, ORUFI01G28250, ORUFI04G20300, ORUFI01G12200, ORUFI07G03130, ORUFI06G11780, ORUFI07G13650, ORUFI02G37910, ORUFI03G05830, ORUFI08G18020, ORUFI07G04430, ORUFI05G28570, ORUFI05G03100, ORUFI03G03300, ORUFI07G07130, ORUFI10G07260, ORUFI03G12050,
ORUFI07G02680, ORUFI01G08840, ORUFI06G28980, ORUFI07G01100, ORUFI01G02860, ORUFI10G15260, ORUFI10G19120, ORUFI02G18680, ORUFI06G08780, ORUFI12G07990, ORUFI09G08710, ORUFI02G05650, ORUFI03G34300, ORUFI08G26550, ORUFI01G40300, ORUFI11G22110, ORUFI07G06270, ORUFI08G09700, ORUFI03G27040, ORUFI04G01620, ORUFI12G03750, ORUFI02G16430, ORUFI02G03650, ORUFI10G00340, ORUFI01G45150,
ORUFI07G12200, ORUFI08G02430, ORUFI10G16040, ORUFI02G03550, ORUFI09G20940, ORUFI12G16600, ORUFI01G39930, ORUFI11G13610, ORUFI08G14490, ORUFI06G24360, ORUFI11G00200, ORUFI12G08620, ORUFI04G31370, ORUFI01G23750, ORUFI11G16090, ORUFI05G21240, ORUFI02G07850, ORUFI11G23580, ORUFI03G01040, ORUFI07G05900, ORUFI06G09720, ORUFI06G17380, ORUFI07G21850, ORUFI04G09310, ORUFI03G10320,
ORUFI06G15970, ORUFI03G40940, EPlORUG00000001576, ORUFI03G06380, ORUFI11G00400, ORUFI09G08760, ORUFI01G06630, ORUFI04G21860, ORUFI04G27840, ORUFI07G14690, ORUFI08G09230, EPlORUG00000000328, ORUFI03G26980, ORUFI01G36480, ORUFI12G11770, ORUFI12G03810, ORUFI02G02260, ORUFI12G08790, ORUFI03G23450, ORUFI06G19170, ORUFI11G05670, ORUFI09G16680, ORUFI07G26680, ORUFI09G15670, ORUFI01G13020,
ORUFI02G13140, ORUFI11G09550, ORUFI11G22600, ORUFI04G15910, ORUFI05G17230, ORUFI04G20290, ORUFI01G33600, ORUFI04G01730, ORUFI03G37580, ORUFI09G20120, ORUFI02G13200, ORUFI03G08670, ORUFI04G26150, ORUFI02G10410, ORUFI04G04890, ORUFI11G11200, ORUFI01G47110, ORUFI10G21070, ORUFI03G41930, ORUFI10G10810, ORUFI01G08920, ORUFI04G05930, ORUFI11G13470, ORUFI08G12600, ORUFI03G17150,
EPlORUG00000000318, ORUFI06G11430, ORUFI03G28420, ORUFI05G28340, ORUFI04G26770, ORUFI12G21530, ORUFI10G15520, ORUFI04G11850, ORUFI09G04970, ORUFI11G06770, ORUFI01G49430, ORUFI11G07970, ORUFI02G12730, ORUFI06G02110, ORUFI02G17820, ORUFI01G35450, ORUFI04G29930, ORUFI04G08200, ORUFI10G10210, EPlORUG00000002959, ORUFI08G11590, ORUFI10G18940, ORUFI02G15850, ORUFI07G11170, ORUFI12G08020,
ORUFI11G21540, ORUFI02G15490, ORUFI06G07320, ORUFI03G41950, ORUFI07G06310, ORUFI02G07760, ORUFI02G28460, ORUFI12G02550, ORUFI06G20270, ORUFI04G31030, ORUFI03G41050, ORUFI03G34950, ORUFI10G02370, ORUFI12G04050, ORUFI09G11850, ORUFI06G02460, ORUFI08G24260, ORUFI12G09140, ORUFI03G14520, ORUFI01G16180, ORUFI03G10160, ORUFI01G47840, ORUFI07G24820, ORUFI10G09760, ORUFI09G03470,
ORUFI02G21000, ORUFI11G07410, ORUFI04G28540, ORUFI01G14340, ORUFI08G10550, ORUFI10G04570, ORUFI03G10450, ORUFI03G42350, ORUFI04G04820, ORUFI02G37330, ORUFI04G00550, ORUFI01G48200, ORUFI09G16300, ORUFI11G03260, ORUFI11G03780, ORUFI11G22530, ORUFI05G01930, ORUFI10G15890, ORUFI11G13540, ORUFI07G05870, ORUFI03G12470, ORUFI05G14370, ORUFI05G24130, ORUFI02G32910, ORUFI05G06360,
ORUFI04G20190, ORUFI09G20650, ORUFI11G11160, ORUFI01G48150, ORUFI03G31120, ORUFI02G37440, ORUFI07G02190, ORUFI01G43750, ORUFI06G24870, ORUFI03G12430, ORUFI01G05260, ORUFI04G17020, ORUFI04G07220, EPlORUG00000001840, ORUFI03G14770, ORUFI03G43210, ORUFI04G16460, ORUFI08G16120, ORUFI03G14880, ORUFI07G12250, ORUFI05G21800, ORUFI07G26600, ORUFI03G42030, ORUFI04G02580, ORUFI02G35310,
ORUFI10G15410, ORUFI01G04910, ORUFI04G15690, ORUFI04G16830, ORUFI03G43200, ORUFI06G24590, ORUFI02G19870, ORUFI05G26130, ORUFI07G17720, ORUFI02G06200, ORUFI06G06360, ORUFI02G02780, ORUFI03G03960, ORUFI08G14590, ORUFI05G26830, ORUFI01G35130, ORUFI10G21100, ORUFI07G25330, EPlORUG00000000333, ORUFI03G21240, ORUFI10G09950, ORUFI06G04300, ORUFI03G34070, ORUFI01G06880, ORUFI03G32610,
ORUFI06G20540, ORUFI08G01480, ORUFI07G22260, ORUFI03G29110, ORUFI06G03330, ORUFI04G27620, ORUFI07G20370, EPlORUG00000000313, ORUFI03G03330, ORUFI03G43320, ORUFI12G14690, ORUFI02G18760, ORUFI04G31410, ORUFI01G01330, ORUFI05G01090, ORUFI11G16220, ORUFI03G39530, EPlORUG00000000111, ORUFI06G19230, EPlORUG00000000709, ORUFI02G15150, ORUFI09G04930, ORUFI08G06190, ORUFI03G09700, ORUFI08G24950,
ORUFI04G08510, ORUFI05G28220, ORUFI04G05570, ORUFI07G20070, ORUFI09G13600, ORUFI01G06670, ORUFI01G25100, ORUFI07G26390, ORUFI02G18590, ORUFI02G01760, ORUFI05G01520, ORUFI12G00920, ORUFI04G22480, ORUFI04G17840, ORUFI04G00480, ORUFI12G05530, ORUFI07G04310, ORUFI11G03560, ORUFI04G18310, ORUFI02G28000, ORUFI07G05110, ORUFI05G02170, ORUFI10G02270, ORUFI02G26020, ORUFI03G02460,
ORUFI04G14320, ORUFI06G21450, ORUFI04G15900, ORUFI07G22720, ORUFI12G06010, ORUFI09G03540, ORUFI08G04920, ORUFI01G00900, ORUFI07G17900, ORUFI08G05180, ORUFI04G28690, ORUFI03G30240, ORUFI03G33080, ORUFI02G33110, EPlORUG00000000726, ORUFI03G19270, ORUFI01G44100, ORUFI03G07130, ORUFI01G49190, ORUFI01G26720, ORUFI01G23780, ORUFI01G31770, ORUFI04G28340, ORUFI01G26940, ORUFI02G35070,
ORUFI04G17540, ORUFI03G32660, ORUFI04G28680, ORUFI12G21700, ORUFI02G12680, ORUFI05G06060, ORUFI01G19590, ORUFI05G17840, ORUFI06G30330, ORUFI06G08200, ORUFI01G14200, ORUFI12G08930, ORUFI12G20070, ORUFI08G04350, ORUFI05G15200, ORUFI05G15890, ORUFI01G10370, ORUFI08G09180, ORUFI03G26460, ORUFI09G05330, ORUFI11G07250, ORUFI07G05820, ORUFI03G02470, ORUFI07G04800, ORUFI06G12270,
ORUFI02G16920, ORUFI01G00330, ORUFI11G08710, ORUFI03G38630, ORUFI03G40320, ORUFI02G00790, ORUFI06G23240, ORUFI04G25430, ORUFI11G01100, ORUFI02G33640, ORUFI07G16720, ORUFI01G03960, ORUFI02G37230, EPlORUG00000002688, ORUFI03G30030, ORUFI05G01010, ORUFI08G12810, ORUFI03G22880, ORUFI05G18280, ORUFI01G15910, ORUFI08G05840, ORUFI09G16460, ORUFI03G20130, ORUFI10G20030, EPlORUG00000000375,
ORUFI11G21580, ORUFI03G16210, ORUFI07G22510, ORUFI01G29900, ORUFI04G17990, ORUFI12G05240, ORUFI01G04160, ORUFI03G16520, ORUFI12G19130, ORUFI11G13530, ORUFI01G31080, ORUFI07G22920, ORUFI11G22480, ORUFI03G10220, ORUFI05G25580, ORUFI12G14970, ORUFI02G23530, ORUFI11G24630, ORUFI01G08880, ORUFI11G17680, ORUFI12G18640, ORUFI12G16410, ORUFI03G03320, ORUFI05G28630, ORUFI04G09580,
ORUFI02G05120, ORUFI04G15650, ORUFI03G05130, ORUFI02G07020, ORUFI07G25790, ORUFI01G21190, ORUFI05G02460, ORUFI04G28300, ORUFI04G00130, ORUFI02G14710, ORUFI03G42150, ORUFI07G26580, ORUFI04G24240, ORUFI05G22810, ORUFI12G22550, ORUFI03G06210, ORUFI05G24220, ORUFI05G24360, ORUFI03G09350, ORUFI05G17810, ORUFI02G35010, ORUFI01G46100, ORUFI07G16620, ORUFI10G09380, ORUFI06G09900,
ORUFI04G24830, ORUFI05G11090, ORUFI02G07260, ORUFI08G11460, ORUFI01G22130, ORUFI05G12030, ORUFI06G09850, ORUFI09G18740, ORUFI03G14820, ORUFI11G24600, ORUFI07G02640, ORUFI03G17920, ORUFI01G07010, ORUFI06G00170, ORUFI01G12410, ORUFI10G12920, ORUFI01G06190, ORUFI08G06990, ORUFI05G16400, ORUFI03G14100, ORUFI01G19980, ORUFI03G11390, ORUFI01G47230, ORUFI03G17930, ORUFI03G40270,
ORUFI03G43220, ORUFI03G39710, ORUFI09G16840, ORUFI03G16230, ORUFI05G04980, ORUFI04G10540, ORUFI07G26090, ORUFI05G17380, ORUFI02G00720, ORUFI11G04080, ORUFI12G06780, ORUFI08G00760, ORUFI06G28690, ORUFI01G31840, ORUFI09G15840, ORUFI05G23850, ORUFI06G08130, ORUFI02G39580, ORUFI11G09500, ORUFI01G10440, ORUFI01G22680, ORUFI02G31550, ORUFI08G20140, ORUFI06G08380, ORUFI06G07440,
ORUFI04G14220, ORUFI06G26930, ORUFI01G17340, ORUFI03G37320, ORUFI09G13870, ORUFI12G17000, ORUFI01G43340, ORUFI02G05350, ORUFI02G29990, ORUFI04G07490, ORUFI04G06650, ORUFI01G17250, ORUFI07G25490, ORUFI06G19860, ORUFI04G23350, ORUFI07G25710, ORUFI06G14540, ORUFI04G11180, ORUFI01G48660, ORUFI01G07680, ORUFI04G20320, ORUFI02G09260, ORUFI07G09310, ORUFI02G01250, ORUFI10G13500,
ORUFI02G20590, ORUFI11G21220, ORUFI02G06840, ORUFI03G16000, ORUFI02G03300, EPlORUG00000002690, ORUFI05G06990, ORUFI03G22360, ORUFI07G04830, ORUFI03G00560, ORUFI01G27960, ORUFI09G09690, ORUFI06G20790, ORUFI02G35740, EPlORUG00000000330, ORUFI06G01730, ORUFI02G20610, ORUFI03G31210, ORUFI01G05140, ORUFI07G13930, ORUFI02G14950, ORUFI11G21260, ORUFI02G08070, ORUFI01G12390, ORUFI01G25060,
ORUFI04G11960, ORUFI01G46660, ORUFI01G25570, ORUFI06G06280, ORUFI11G05560, ORUFI12G18680, ORUFI06G00730, ORUFI04G15270, ORUFI03G12740, ORUFI08G09330, ORUFI12G05620, ORUFI08G06360, ORUFI07G26170, ORUFI02G39710, ORUFI10G20970, ORUFI03G21630, ORUFI02G17280, ORUFI02G07890, ORUFI09G12280, ORUFI12G00030, ORUFI06G12850, ORUFI09G06320, ORUFI07G25240, ORUFI09G15240, ORUFI01G08990,
ORUFI03G34480, ORUFI02G10890, ORUFI03G19880, ORUFI01G11200, ORUFI04G08990, ORUFI05G24850, ORUFI05G14020, ORUFI05G12050, ORUFI04G03660, ORUFI02G28060, ORUFI06G26850, ORUFI04G32170, ORUFI02G36840, ORUFI01G23950, ORUFI07G16530, ORUFI05G03030, ORUFI04G24130, ORUFI01G21410, ORUFI03G42000, ORUFI03G24620, ORUFI05G03360, ORUFI11G05130, ORUFI06G19960, ORUFI06G16550, ORUFI02G21810
